Organism: Corynebacterium uterequi. Proteins placed by automatic annotation (unreviewed entries).

Sub-pathway: 2-hydroxy-3-oxobutyl phosphate from D-ribulose 5-phosphate
Step 1 of 1: 3,4-dihydroxy-2-butanone-4-phosphate synthase (EC 4.1.99.12); GTP cyclohydrolase II (EC 3.5.4.25). Genes: ribBA (CUTER_05875, A0A0G3HCT9)
  D-ribulose 5-phosphate = (2S)-2-hydroxy-3-oxobutyl phosphate + formate + H(+) [RHEA:18457]
  GTP + 4 H2O = 2,5-diamino-6-hydroxy-4-(5-phosphoribosylamino)-pyrimidine + formate + 2 phosphate + 3 H(+) [RHEA:23704]

Sub-pathway: 5-amino-6-(D-ribitylamino)uracil from GTP
Step 2 of 4: diaminohydroxyphosphoribosylaminopyrimidine deaminase (EC 3.5.4.26); 5-amino-6-(5-phosphoribosylamino)uracil reductase (EC 1.1.1.193). Genes: ribD (CUTER_05885, A0A0G3HGZ8)
  2,5-diamino-6-hydroxy-4-(5-phosphoribosylamino)-pyrimidine + H2O + H(+) = 5-amino-6-(5-phospho-D-ribosylamino)uracil + NH4(+) [RHEA:21868]
  5-amino-6-(5-phospho-D-ribitylamino)uracil + NADP(+) = 5-amino-6-(5-phospho-D-ribosylamino)uracil + NADPH + H(+) [RHEA:17845]

Sub-pathway: riboflavin from 2-hydroxy-3-oxobutyl phosphate and 5-amino-6-(D-ribitylamino)uracil
Step 1 of 2: 6,7-dimethyl-8-ribityllumazine synthase (EC 2.5.1.78). Genes: ribH (CUTER_05870, A0A0G3HEN0)
  (2S)-2-hydroxy-3-oxobutyl phosphate + 5-amino-6-(D-ribitylamino)uracil = 6,7-dimethyl-8-(1-D-ribityl)lumazine + phosphate + 2 H2O + H(+) [RHEA:26152]

Pathway: riboflavin biosynthesis (cofactor biosynthesis) in Corynebacterium uterequi.
